Organism: Azospirillum thermophilum. Proteins placed by automatic annotation (unreviewed entries).

Other members. Genes: DEW08_30155 (A0A2S2D0Q5)

Pathway: UDP-alpha-D-xylose biosynthesis (nucleotide-sugar biosynthesis) in Azospirillum thermophilum.
